Target: Eeig1
Organism: Mus musculus (translated from human by orthology)
Identifier: Q78T81
Protein name: Early estrogen-induced gene 1 protein

Regulation collected from pathway and interaction resources:
- Esr1 (Estrogen receptor) activates Eeig1 [SPIKE; PMID 14605097]
- Esr1 (Estrogen receptor) regulates transcription of Eeig1 [HTRIdb, PAZAR, ReMap, DoRothEA confidence B; PMID 18414489]